One subsystem of EMBL GEMs Aequorivita vladivostokensis KMM 3516, a genome-scale metabolic model of Aequorivita vladivostokensis KMM 3516: 4 reactions and 4 genes.
The model file names no subsystems; reactions are grouped by the subsystem or pathway that their identifiers have in BiGG, VMH, KEGG or MetaCyc, so a group may be only a fragment of its pathway.

reaction | equation | compartment | EC | gene rule | PMID
Adenylate kinase (Inorganic triphosphate) | AMP + Inorganic triphosphate <-> ADP + Diphosphate | cytosol | 2.7.4.3 | WP_045081771.1 | -
CMP deaminase | CMP + H+ + H2O -> Ammonium + UMP | cytosol | 3.5.4.12 | WP_045078879.1 | -
CTP synthase  NH3 | ATP + Ammonium + UTP -> ADP + CTP + 2 H+ + Phosphate | cytosol | 6.3.4.2 | WP_045081685.1 | -
5-Methylcytosine aminohydrolase | H+ + H2O + 5-Methylcytosine <-> Ammonium + Thymine | cytosol | 3.5.4.1 | WP_045079309.1 | -

Genes: WP_045081771.1, WP_045078879.1, WP_045081685.1, WP_045079309.1

Subsystem: Nucleotide Metabolism